L-methionine biosynthesis via de novo pathway in Gluconobacter oxydans 621H

Class: Amino-acid biosynthesis. Proteins placed by automatic annotation (unreviewed entries).

Sub-pathway: L-homocysteine from O-succinyl-L-homoserine
Step 1 of 1. Genes: metZ (GOX1671, Q5FQD4)
  O-succinyl-L-homoserine + hydrogen sulfide = L-homocysteine + succinate [RHEA:27826]

Sub-pathway: L-homoserine from L-aspartate
Step 1 of 3: aspartate kinase (EC 2.7.2.4). Genes: GOX0037 (Q5FUT5)
  L-aspartate + ATP = 4-phospho-L-aspartate + ADP [RHEA:23776]
Step 2 of 3: aspartate-semialdehyde dehydrogenase (EC 1.2.1.11). Genes: asd (GOX0878, Q5FSJ5)
  L-aspartate 4-semialdehyde + phosphate + NADP(+) = 4-phospho-L-aspartate + NADPH + H(+) [RHEA:24284]

Sub-pathway: L-methionine from L-homocysteine (MetH route)
Step 1 of 1: methionine synthase (EC 2.1.1.13). Genes: GOX2074 (Q5FP86)
  (6S)-5-methyl-5,6,7,8-tetrahydrofolate + L-homocysteine = (6S)-5,6,7,8-tetrahydrofolate + L-methionine [RHEA:11172]

Not placed at a step:
Other members. Genes: GOX1517 (Q5FQT7)
